Pyridoxine 5'-phosphate biosynthesis in Novosphingobium flavum

Class: Cofactor biosynthesis. Proteins placed by automatic annotation (unreviewed entries).

Sub-pathway: pyridoxine 5'-phosphate from D-erythrose 4-phosphate
Step 4 of 5: 4-hydroxythreonine-4-phosphate dehydrogenase (EC 1.1.1.262). Genes: pdxA (H7F51_13925, A0A7X1FTE3)
  4-(phosphooxy)-L-threonine + NAD(+) = 3-amino-2-oxopropyl phosphate + CO2 + NADH [RHEA:32275]
Step 5 of 5: pyridoxine 5'-phosphate synthase (EC 2.6.99.2). Genes: pdxJ (H7F51_09670, A0A7X1FRT1)
  3-amino-2-oxopropyl phosphate + 1-deoxy-D-xylulose 5-phosphate = pyridoxine 5'-phosphate + phosphate + 2 H2O + H(+) [RHEA:15265]
